Two-component system - Clostridium scatologenes
KEGG pathway csq02020
Organism: Clostridium scatologenes (Prokaryotes > Bacteria > Clostridia > Clostridium)
Genes are placed on KEGG's reference pathway by orthology. The organism may not use every step.
Class: Environmental Information Processing > Signal transduction

Two-component signal transduction systems enable bacteria to sense, respond, and adapt to changes in their environment or in their intracellular state. Each two-component system consists of a sensor protein-histidine kinase (HK) and a response regulator (RR). In the prototypical two-component pathway, the sensor HK phosphorylates its own conserved His residue in response to a signal(s) in the environment. Subsequently, the phosphoryl group of HK is transferred onto a specific Asp residue on the RR. The activated RR can then effect changes in cellular physiology, often by regulating gene expression. Two-component pathways thus often enable cells to sense and respond to stimuli by inducing changes in transcription.

Interactions and regulation (reference wiring, genes placed by orthology)
- Key: -> activation, -| inhibition, => induced expression, =| repressed expression, --- binding, -+- dissociation, ..> indirect effect, -/- lost interaction, ... state change.
- Orthophosphate is linked to CSCA_2859 [phoR]/CSCA_0432 [phoR]/CSCA_0774 [phoR] (relation type not given)
- CSCA_2859 [phoR]/CSCA_0432 [phoR]/CSCA_0774 [phoR] -> CSCA_2860 [phoB1] group (CSCA_2860 [phoB1], CSCA_0433 [phoB1], CSCA_2361 [phoB1], CSCA_1862 [phoB1]) (phosphorylation)
- Bacitracin is linked to the complex of CSCA_2274 [braE] + CSCA_2275 [braD] (relation type not given)
- CSCA_3830 [rpoN] => CSCA_3091 [pilA]
- CSCA_3790 [yxdK] -> CSCA_3791 [yxdJ] (phosphorylation)
- CSCA_3791 [yxdJ] => CSCA_3788 [yxdL]; CSCA_3787 [yxdM]
- CSCA_2618 [ciaH]/CSCA_1823 [ciaH] -| CSCA_2619 [ciaR]
- CSCA_2619 [ciaR] => CSCA_2619 [ciaR]; CSCA_2618 [ciaH]/CSCA_1823 [ciaH]
- the complex of CSCA_0137 [cheA]/CSCA_1238 [cheA]/CSCA_3205 [cheA] + CSCA_0138 [mcp] group (CSCA_0138 [mcp], CSCA_0140 [mcp], CSCA_1108 [mcp], CSCA_1957 [mcp], CSCA_1987 [mcp], CSCA_2007 [mcp], CSCA_0205 [mcp], CSCA_1123 [mcp], CSCA_2898 [mcp], CSCA_4623 [mcp], CSCA_1178 [mcp], CSCA_1179 [mcp], CSCA_2099 [mcp], CSCA_3806 [mcp], CSCA_1237 [mcp], CSCA_2987 [mcp], CSCA_0385 [mcp], CSCA_1299 [mcp], CSCA_0583 [mcp], CSCA_0607 [mcp], CSCA_5018 [mcp], CSCA_2446 [mcp], CSCA_2510 [mcp], CSCA_2520 [mcp], CSCA_2522 [mcp], CSCA_2550 [mcp], CSCA_3452 [mcp], CSCA_5175 [mcp], CSCA_0830 [mcp], CSCA_0833 [mcp], CSCA_0877 [mcp], CSCA_1774 [mcp], CSCA_2638 [mcp], CSCA_0004 [mcp], CSCA_0925 [mcp], CSCA_3556 [mcp], CSCA_3575 [mcp], CSCA_3580 [mcp], CSCA_0948 [mcp], CSCA_4503 [mcp], CSCA_0998 [mcp], CSCA_1181 [mcp], CSCA_5126 [mcp]) + CSCA_0139 [cheW] group (CSCA_0139 [cheW], CSCA_3209 [cheW], CSCA_1236 [cheW], CSCA_3202 [cheW]) -> CSCA_3245 [cheY] group (CSCA_3245 [cheY], CSCA_1183 [cheY], CSCA_1184 [cheY], CSCA_1759 [cheY], CSCA_2415 [cheY], CSCA_0883 [cheY], CSCA_3203 [cheY]); CSCA_0142 [cheB]/CSCA_1239 [cheB]/CSCA_3207 [cheB]; CSCA_1254 [cheV] (phosphorylation)
- CSCA_0142 [cheB]/CSCA_1239 [cheB]/CSCA_3207 [cheB] -| CSCA_0138 [mcp] group (demethylation)
- CSCA_0141 [cheR]/CSCA_1235 [cheR]/CSCA_3206 [cheR] -> CSCA_0138 [mcp] group (methylation)
- CSCA_0317 [vanSB] group (CSCA_0317 [vanSB], CSCA_0334 [vanSB], CSCA_3631 [vanSB], CSCA_4600 [vanSC], CSCA_0367 [vanSC]) -> CSCA_4599 [vanRC] group (CSCA_4599 [vanRC], CSCA_0366 [vanRC], CSCA_3263 [vanRC], CSCA_5314 [vanRC]) (phosphorylation)
- CSCA_4599 [vanRC] group => CSCA_2272 [vanY]/CSCA_0322 [vanY]
- CSCA_0629 [arlS] -> CSCA_0628 [arlR] (phosphorylation)
- CSCA_1564 [nisK] group (CSCA_1564 [nisK], CSCA_1504 [nisK], CSCA_1002 [nisK], CSCA_1283 [nisK]) -> CSCA_1505 [nisR]/CSCA_1003 [nisR]/CSCA_1569 [nisR] (phosphorylation)
- CSCA_1505 [nisR]/CSCA_1003 [nisR]/CSCA_1569 [nisR] => CSCA_1564 [nisK] group; CSCA_1505 [nisR]/CSCA_1003 [nisR]/CSCA_1569 [nisR]; CSCA_4153 [nisI]; CSCA_1006 [nisF]/CSCA_1508 [nisF]; CSCA_1507 [nisE]/CSCA_1005 [nisE]; CSCA_1004 [nisG]/CSCA_1506 [nisG]
- CSCA_2945 [agrD]/CSCA_2180 [agrD] is linked to CSCA_2154 [agrC] via AIP-1/AIP-2/AIP-3
- CSCA_2154 [agrC] -> CSCA_2155 [agrA] (phosphorylation)
- L-Glutamine is linked to CSCA_0343 [glnK]/CSCA_4384 [glnK] (relation type not given)
- CSCA_0343 [glnK]/CSCA_4384 [glnK] -> CSCA_0342 [glnL]/CSCA_4385 [glnL] (phosphorylation)
- CSCA_1197 [yesM] -> CSCA_1191 [yesN] group (CSCA_1191 [yesN], CSCA_2312 [yesN], CSCA_2307 [yesN], CSCA_5306 [yesN]) (phosphorylation)
- CSCA_2274 [braE] -> CSCA_2216 [braS]/CSCA_1898 [braS]/CSCA_2276 [braS]
- CSCA_2216 [braS]/CSCA_1898 [braS]/CSCA_2276 [braS] -> CSCA_1899 [braR]/CSCA_2217 [braR]/CSCA_2277 [braR] (phosphorylation)
- CSCA_1899 [braR]/CSCA_2217 [braR]/CSCA_2277 [braR] => CSCA_2275 [braD]; CSCA_2274 [braE]; CSCA_2214 [bceA]/CSCA_1779 [bceA]/CSCA_1901 [bceA]; CSCA_1778 [bceB]/CSCA_2213 [bceB]/CSCA_1900 [bceB]

Genes
- CSCA_2859: PAS domain S-box domain-containing protein [K07636; EC 2.7.13.3]
- CSCA_0432: PAS/PAC sensor signal transduction histidine kinase [K07636; EC 2.7.13.3]
- CSCA_0774: ATPase, histidine kinase-, DNA gyrase B-, and HSP90-like domain protein [K07636; EC 2.7.13.3]
- CSCA_2860: two component transcriptional regulator, winged helix family [K07658]
- CSCA_0433: two component transcriptional regulator, winged helix family [K07658]
- CSCA_2361: transcriptional regulator [K07658]
- CSCA_1862: two component transcriptional regulator, winged helix family [K07658]
- CSCA_1962: phosphate ABC transporter phosphate-binding protein [K02040]
- CSCA_2858: phosphate binding protein [K02040]
- CSCA_3585: ATPase, histidine kinase-, DNA gyrase B-, and HSP90-like domain protein [K07650; EC 2.7.13.3]
- CSCA_4226: 2-alkenal reductase [K04771; EC 3.4.21.107]
- CSCA_3500: 2-alkenal reductase [K04771; EC 3.4.21.107]
- CSCA_3157: flagellin domain protein [K02406]
- CSCA_3188: flagellin domain protein [K02406]
- CSCA_3133: RNA polymerase, sigma 28 subunit, FliA/WhiG [K02405]
- CSCA_4038: MotA/TolQ/ExbB proton channel [K02556]
- CSCA_4224: two component transcriptional regulator, winged helix family [K07775]
- CSCA_3632: two component transcriptional regulator, winged helix family [K07775]
- CSCA_1776: two component transcriptional regulator, winged helix family [K07668]
- CSCA_4124: chromosomal replication initiator protein DnaA [K02313]
- CSCA_2214: ABC transporter related protein [K11631]
- CSCA_1779: ABC transporter ATPase [K11631]
- CSCA_1901: ABC transporter related protein [K11631]
- CSCA_1778: protein of unknown function DUF214 [K11632]
- CSCA_2213: protein of unknown function DUF214 [K11632]
- CSCA_1900: protein of unknown function DUF214 [K11632]
- CSCA_2274: protein of unknown function DUF214 [K19084]
- CSCA_2275: ABC transporter related protein [K19083]
- CSCA_2216: two component sensor histidine kinase [K19081; EC 2.7.13.3]
- CSCA_1898: histidine kinase [K19081; EC 2.7.13.3]
- CSCA_2276: histidine kinase [K19081; EC 2.7.13.3]
- CSCA_1899: two component transcriptional regulator, winged helix family [K19082]
- CSCA_2217: two-component response regulator [K19082]
- CSCA_2277: two component transcriptional regulator, winged helix family [K19082]
- CSCA_3790: histidine kinase [K11633; EC 2.7.13.3]
- CSCA_3791: two component transcriptional regulator, winged helix family [K11634]
- CSCA_3788: ABC transporter related protein [K11635]
- CSCA_3787: efflux ABC transporter, permease protein [K11636]
- CSCA_2618: sensor histidine kinase [K14982; EC 2.7.13.3]
- CSCA_1823: histidine kinase [K14982; EC 2.7.13.3]
- CSCA_2619: two-component response regulator [K14983]
- CSCA_0317: histidine kinase [K18345; EC 2.7.13.3]
- CSCA_0334: histidine kinase [K18345; EC 2.7.13.3]
- CSCA_3631: histidine kinase [K18345; EC 2.7.13.3]
- CSCA_4600: histidine kinase [K18350; EC 2.7.13.3]
- CSCA_0367: histidine kinase [K18350; EC 2.7.13.3]
- CSCA_4599: two component transcriptional regulator, winged helix family [K18349]
- CSCA_0366: two component transcriptional regulator, winged helix family [K18349]
- CSCA_3263: two component transcriptional regulator, winged helix family [K18349]
- CSCA_5314: two component transcriptional regulator, winged helix family [K18349]
- CSCA_2272: D-alanyl-D-alanine carboxypeptidase family protein [K07260; EC 3.4.17.14]
- CSCA_0322: peptidase M15B and M15C DD-carboxypeptidase VanY/endolysin [K07260; EC 3.4.17.14]
- CSCA_0629: two component sensor histidine kinase [K18940; EC 2.7.13.3]
- CSCA_0628: two-component response regulator [K18941]
- CSCA_1564: histidine kinase [K20487; EC 2.7.13.3]
- CSCA_1504: histidine kinase [K20487; EC 2.7.13.3]
- CSCA_1002: putative subtilin biosynthesis sensor protein SpaK [K20487; EC 2.7.13.3]
- CSCA_1283: ATPase, histidine kinase-, DNA gyrase B-, and HSP90-like domain protein [K20487; EC 2.7.13.3]
- CSCA_1505: two component transcriptional regulator, winged helix family [K20488]
- CSCA_1003: two component transcriptional regulator, winged helix family [K20488]
- CSCA_1569: two component transcriptional regulator, winged helix family [K20488]
- CSCA_4153: hypothetical protein [K20489]
- CSCA_1006: ABC transporter related protein [K20490]
- CSCA_1508: ABC transporter related protein [K20490]
- CSCA_1507: antibiotic ABC transporter, permease protein [K20491]
- CSCA_1005: SpaE [K20491]
- CSCA_1004: bacteriocin ABC transporter, permease protein subunit, putative [K20492]
- CSCA_1506: antibiotic ABC transporter, permease protein [K20492]
- CSCA_3058: sporulation transcriptional activator Spo0A [K07699]
- CSCA_4334: citrate lyase ligase [K01910; EC 6.2.1.22]
- CSCA_4331: citrate lyase acyl carrier protein [K01646]
- CSCA_4332: Citryl-CoA lyase [K01644; EC 4.1.3.34]
- CSCA_4333: citrate lyase subunit alpha [K01643; EC 2.8.3.10]
- CSCA_4335: holo-ACP synthase CitX [K05964; EC 2.7.7.61]
- CSCA_4897: triphosphoribosyl-dephospho-CoA synthase CitG [K05966; EC 2.4.2.52]
- CSCA_0573: malic enzyme [K00027; EC 1.1.1.38]
- CSCA_3853: Malate dehydrogenase (oxaloacetate-decarboxylating) (NADP(+)) [K00027; EC 1.1.1.38]
- CSCA_0379: Malate dehydrogenase (oxaloacetate-decarboxylating) (NADP(+)) [K00027; EC 1.1.1.38]
- CSCA_1972: ABC transporter related protein [K09697; EC 7.2.2.4]
- CSCA_1973: putative sodium extrusion protein NatB [K09696]
- CSCA_2946: Accessory gene regulator B [K07813]
- CSCA_2179: accessory gene regulator B [K07813]
- CSCA_2236: AgrB-like protein [K07813]
- CSCA_2291: Accessory gene regulator B [K07813]
- CSCA_2945: hypothetical protein [K07800]
- CSCA_2180: hypothetical protein [K07800]
- CSCA_2154: sensor histidine kinase-like protein [K07706; EC 2.7.13.3]
- CSCA_2155: two component transcriptional regulator, LytTR family [K07707]
- CSCA_3194: carbon storage regulator, CsrA [K03563]
- CSCA_5316: hypothetical protein [K11621]
- CSCA_0843: nitrogen regulatory protein P-II [K04751]
- CSCA_4200: glutamine synthetase catalytic region [K01915; EC 6.3.1.2]
- CSCA_0844: glutamine synthetase, type I [K01915; EC 6.3.1.2]
- CSCA_1788: glutamine synthetase catalytic region [K01915; EC 6.3.1.2]
- CSCA_1085: acetoacetate:butyrate/acetate coenzyme A transferase [K01034; EC 2.8.3.8, 2.8.3.9]
- CSCA_4508: acetoacetate:butyrate/acetate coenzyme A transferase [K01034; EC 2.8.3.8, 2.8.3.9]
- CSCA_1086: acetyl-CoA:acetoacetyl-CoA transferase subunit beta [K01035; EC 2.8.3.8, 2.8.3.9]
- CSCA_4509: 3-oxoacid CoA-transferase subunit B [K01035; EC 2.8.3.8, 2.8.3.9]
- CSCA_1087: thiolase [K00626; EC 2.3.1.9]
- CSCA_2635: acetyl-CoA C-acetyltransferase [K00626; EC 2.3.1.9]
- CSCA_3690: acetyl-CoA acetyltransferase [K00626; EC 2.3.1.9]
- CSCA_4510: acetyl-CoA acetyltransferase [K00626; EC 2.3.1.9]
- CSCA_3830: RNA polymerase sigma-54 factor [K03092]
- CSCA_3091: prepilin-type cleavage/methylation [K02650]
- CSCA_1670: hydrogenase (NiFe) small subunit HydA [K06282; EC 1.12.99.6]
- CSCA_1669: nickel-dependent hydrogenase large subunit [K06281; EC 1.12.99.6]
- CSCA_0141: MCP methyltransferase, CheR-type [K00575; EC 2.1.1.80]
- CSCA_1235: MCP methyltransferase, CheR-type [K00575; EC 2.1.1.80]
- CSCA_3206: MCP methyltransferase, CheR-type [K00575; EC 2.1.1.80]
- CSCA_0138: methyl-accepting chemotaxis protein signaling domain protein [K03406]
- CSCA_0140: methyl-accepting chemotaxis sensory transducer [K03406]
- CSCA_1108: methyl-accepting chemotaxis sensory transducer with Cache sensor [K03406]
- CSCA_1957: methyl-accepting chemotaxis sensory transducer with Cache sensor [K03406]
- CSCA_1987: Methyl-accepting chemotaxis protein signaling domain protein [K03406]
- CSCA_2007: methyl-accepting chemotaxis sensory transducer [K03406]
- CSCA_0205: methyl-accepting chemotaxis sensory transducer with Cache sensor [K03406]
- CSCA_1123: methyl-accepting chemotaxis sensory transducer with Cache sensor [K03406]
- CSCA_2898: methyl-accepting chemotaxis protein signaling domain protein [K03406]
- CSCA_4623: methyl-accepting chemotaxis protein [K03406]
- CSCA_1178: methyl-accepting chemotaxis sensory transducer [K03406]
- CSCA_1179: methyl-accepting chemotaxis sensory transducer with Cache sensor [K03406]
- CSCA_2099: methyl-accepting chemotaxis protein [K03406]
- CSCA_3806: hypothetical protein [K03406]
- CSCA_1237: methyl-accepting chemotaxis sensory transducer [K03406]
- CSCA_2987: methyl-accepting chemotaxis sensory transducer [K03406]
- CSCA_0385: methyl-accepting chemotaxis sensory transducer with Cache sensor [K03406]
- CSCA_1299: methyl-accepting chemotaxis sensory transducer [K03406]
- CSCA_0583: methyl-accepting chemotaxis sensory transducer with Cache sensor [K03406]
- CSCA_0607: methyl-accepting chemotaxis sensory transducer [K03406]
- CSCA_5018: methyl-accepting chemotaxis sensory transducer with Cache sensor [K03406]
- CSCA_2446: methyl-accepting chemotaxis protein [K03406]
- CSCA_2510: methyl-accepting chemotaxis sensory transducer with Cache sensor [K03406]
- CSCA_2520: methyl-accepting chemotaxis sensory transducer with Cache sensor [K03406]
- CSCA_2522: methyl-accepting chemotaxis sensory transducer [K03406]
- CSCA_2550: methyl-accepting chemotaxis protein signaling domain protein [K03406]
- CSCA_3452: methyl-accepting chemotaxis protein [K03406]
- CSCA_5175: methyl-accepting chemotaxis sensory transducer with Cache sensor [K03406]
- CSCA_0830: methyl-accepting chemotaxis protein signaling domain protein [K03406]
- CSCA_0833: methyl-accepting chemotaxis sensory transducer [K03406]
- CSCA_0877: methyl-accepting chemotaxis sensory transducer [K03406]
- CSCA_1774: methyl-accepting chemotaxis protein [K03406]
- CSCA_2638: methyl-accepting chemotaxis protein signaling domain protein [K03406]
- CSCA_0004: methyl-accepting chemotaxis sensory transducer [K03406]
- CSCA_0925: methyl-accepting chemotaxis sensory transducer [K03406]
- CSCA_3556: methyl-accepting chemotaxis sensory transducer [K03406]
- CSCA_3575: methyl-accepting chemotaxis sensory transducer [K03406]
- CSCA_3580: methyl-accepting chemotaxis sensory transducer [K03406]
- CSCA_0948: methyl-accepting chemotaxis protein [K03406]
- CSCA_4503: methyl-accepting chemotaxis sensory transducer with Cache sensor [K03406]
- CSCA_0998: methyl-accepting chemotaxis protein signaling domain protein [K03406]
- CSCA_1181: methyl-accepting chemotaxis sensory transducer [K03406]
- CSCA_5126: methyl-accepting chemotaxis sensory transducer [K03406]
- CSCA_0139: CheW protein [K03408]
- CSCA_3209: CheW protein [K03408]
- CSCA_1236: CheW protein [K03408]
- CSCA_3202: CheW protein [K03408]
- CSCA_0137: putative chemotaxis protein CheA [K03407; EC 2.7.13.3]
- CSCA_1238: chemotaxis protein [K03407; EC 2.7.13.3]
- CSCA_3205: CheA signal transduction histidine kinase [K03407; EC 2.7.13.3]
- CSCA_3245: response regulator receiver domain protein [K03413]
- CSCA_1183: response regulator receiver protein [K03413]
- CSCA_1184: response regulator receiver protein [K03413]
- CSCA_1759: response regulator receiver protein [K03413]
- CSCA_2415: response regulator receiver protein [K03413]
- CSCA_0883: putative chemotaxis protein CheY [K03413]
- CSCA_3203: response regulator receiver protein [K03413]
- CSCA_0142: putative protein-glutamate methylesterase [K03412; EC 3.1.1.61, 3.5.1.44]
- CSCA_1239: response regulator receiver modulated CheB methylesterase [K03412; EC 3.1.1.61, 3.5.1.44]
- CSCA_3207: response regulator receiver modulated CheB methylesterase [K03412; EC 3.1.1.61, 3.5.1.44]
- CSCA_1254: response regulator receiver modulated CheW protein [K03415]
- CSCA_2195: transcriptional regulator, Crp/Fnr family [K10914]
- CSCA_2744: transcriptional regulator, Crp/Fnr family [K10914]
- CSCA_0343: histidine kinase [K07717; EC 2.7.13.3]
- CSCA_4384: signal transduction histidine kinase regulating citrate/malate metabolism [K07717; EC 2.7.13.3]
- CSCA_0342: response regulator receiver protein [K07719]
- CSCA_4385: response regulator receiver protein [K07719]
- CSCA_1197: putative sensor with HAMP domain [K07718; EC 2.7.13.3]
- CSCA_1191: two component transcriptional regulator, AraC family [K07720]
- CSCA_2312: two component transcriptional regulator, AraC family [K07720]
- CSCA_2307: hypothetical protein [K07720]
- CSCA_5306: two component transcriptional regulator, AraC family [K07720]
- CSCA_3920: UDP-N-acetylglucosamine 2-epimerase [K01791; EC 5.1.3.14]
